Urate degradation in Nitrospirillum amazonense

Class: Purine metabolism. Proteins placed by automatic annotation (unreviewed entries).

Sub-pathway: (S)-allantoin from urate
Step 3 of 3: 2-oxo-4-hydroxy-4-carboxy-5-ureidoimidazoline decarboxylase (EC 4.1.1.97). Genes: FBZ88_13250 (A0A560F056), FBZ90_105179 (A0A560HAJ6)
  5-hydroxy-2-oxo-4-ureido-2,5-dihydro-1H-imidazole-5-carboxylate + H(+) = (S)-allantoin + CO2 [RHEA:26301]
